PWY-8142 in Aureococcus anophagefferens
Subsystem of phaeogem Aureococcus anophagefferens, a genome-scale metabolic model of Aureococcus anophagefferens. It holds 3 reactions and 6 genes.

- dioxygen + myo-inositol => aldehydo-D-glucuronate + H2O + H+ in the cytosol. myo-Inositol:oxygen oxidoreductase, encoded by EGB11633.
- aldehydo-D-glucuronate + NADPH + H+ => L-gulonate + NADP+ in the cytosol. L-glucuronate reductase, encoded by EGB09547.
- H2O + L-gulono-1,4-lactone <=> H+ + L-gulonate in the cytosol. L-Gulono-1,4-lactone lactonohydrolase, encoded by (EGB10679) or (EGB05239) or (EGB01988) or (EGB07054).

Genes: EGB09547, EGB11633, EGB10679, EGB05239, EGB01988, EGB07054